Organism: Prasinoderma coloniale
Source: MapMan bin assignment (PLAZA 5.0)

Genes assigned to this bin (1):
- PRCOL_00003828

MapMan bin: Protein homeostasis > proteolysis > metallopeptidase activities > M48 families > zinc metalloprotease (STE24)
Identifier: 19.4.5.5.2
Parent bin: Protein homeostasis > proteolysis > metallopeptidase activities > M48 families
